L-tryptophan biosynthesis in Ophiocordyceps camponoti-floridani

Class: Amino-acid biosynthesis. Proteins placed by automatic annotation (unreviewed entries).

Sub-pathway: L-tryptophan from chorismate
Step 4 of 5: indole-3-glycerol-phosphate synthase (EC 4.1.1.48); phosphoribosylanthranilate isomerase (EC 5.3.1.24); anthranilate synthase (EC 4.1.3.27). Genes: GQ602_001275 (A0A8H4VGY3)
  1-(2-carboxyphenylamino)-1-deoxy-D-ribulose 5-phosphate + H(+) = (1S,2R)-1-C-(indol-3-yl)glycerol 3-phosphate + CO2 + H2O [RHEA:23476]
  N-(5-phospho-beta-D-ribosyl)anthranilate = 1-(2-carboxyphenylamino)-1-deoxy-D-ribulose 5-phosphate [RHEA:21540]
  chorismate + L-glutamine = anthranilate + pyruvate + L-glutamate + H(+) [RHEA:21732]
Step 5 of 5: tryptophan synthase (EC 4.2.1.20). Genes: GQ602_005624 (A0A8H4Q3N3)
  (1S,2R)-1-C-(indol-3-yl)glycerol 3-phosphate + L-serine = D-glyceraldehyde 3-phosphate + L-tryptophan + H2O [RHEA:10532]
